Organism: Brassica rapa
Source: MapMan bin assignment (PLAZA 5.0)

Genes assigned to this bin (4):
BraA03t14143Z, BraA09t37888Z, BraA02t08099Z, BraA06t27400Z

MapMan bin: Photosynthesis > photophosphorylation > photosystem II > assembly > LHCII-stabilizing factor  (SEP3)
Identifier: 1.1.1.3.23
Parent bin: Photosynthesis > photophosphorylation > photosystem II > assembly
